3-chlorocatechol degradation in Caballeronia temeraria

Class: Aromatic compound metabolism. Proteins placed by automatic annotation (unreviewed entries).

Other members. Genes: AWB76_01651 (A0A158A352), AWB76_06749 (A0A158DBU4)
